Cell Envelope Biosynthesis in Nitrosococcus oceani ATCC 19707
Subsystem of EMBL GEMs Nitrosococcus oceani ATCC 19707, a genome-scale metabolic model of Nitrosococcus oceani ATCC 19707. It holds 106 reactions and 38 genes.
The model file names no subsystems; reactions are grouped by the subsystem or pathway that their identifiers have in BiGG, VMH, KEGG or MetaCyc, so a group may be only a fragment of its pathway.

1. 3-oxoacyl-[acyl-carrier-protein] reductase (n-C4:0), EC 1.1.1.100
   Acetoacetyl-ACP + H+ + NADPH <=> (3R)-3-Hydroxyacyl-[acyl-carrier protein] + NADP+  (cytosol)
   Genes: WP_002811638.1 or WP_002813062.1

2. 3-hydroxyacyl-[acyl-carrier-protein] dehydratase (n-C4:0), EC 4.2.1.58
   (3R)-3-Hydroxyacyl-[acyl-carrier protein] => But-2-enoyl-[acyl-carrier protein] + H2O  (cytosol)
   Genes: WP_011330490.1 or WP_011330863.1

3. Enoyl-[acyl-carrier-protein] reductase (NADH) (n-C4:0), EC 2.3.1.-
   But-2-enoyl-[acyl-carrier protein] + H+ + NADH => Butyryl-ACP (n-C4:0ACP) + NAD+  (cytosol)
   Genes: WP_002809750.1

4. 3-oxoacyl-[acyl-carrier-protein] synthase (n-C6:0), EC 2.3.1.86
   Butyryl-ACP (n-C4:0ACP) + H+ + Malonyl-[acyl-carrier protein] => 3-Oxohexanoyl-[acyl-carrier protein] + Acyl carrier protein + CO2  (cytosol)
   Genes: WP_011330760.1 or WP_036497359.1

5. 3-oxoacyl-[acyl-carrier-protein] reductase (n-C6:0), EC 2.3.1.86
   3-Oxohexanoyl-[acyl-carrier protein] + H+ + NADPH <=> (R)-3-Hydroxyhexanoyl-[acyl-carrier protein] + NADP+  (cytosol)
   Genes: WP_002811638.1 or WP_002813062.1

6. 3-hydroxyacyl-[acyl-carrier-protein] dehydratase (n-C6:0), EC 4.2.1.59
   (R)-3-Hydroxyhexanoyl-[acyl-carrier protein] => H2O + Trans-Hex-2-enoyl-[acyl-carrier protein]  (cytosol)
   Genes: WP_011330490.1 or WP_011330863.1

7. Enoyl-[acyl-carrier-protein] reductase (NADH) (n-C6:0), EC 2.3.1.-
   H+ + NADH + Trans-Hex-2-enoyl-[acyl-carrier protein] => Hexanoyl-ACP (n-C6:0ACP) + NAD+  (cytosol)
   Genes: WP_002809750.1

8. 3-oxoacyl-[acyl-carrier-protein] synthase (n-C8:0), EC 2.3.1.86
   H+ + Hexanoyl-ACP (n-C6:0ACP) + Malonyl-[acyl-carrier protein] => 3-Oxooctanoyl-[acyl-carrier protein] + Acyl carrier protein + CO2  (cytosol)
   Genes: WP_011330760.1 or WP_036497359.1

9. 3-oxoacyl-[acyl-carrier-protein] reductase (n-C8:0), EC 2.3.1.86
   3-Oxooctanoyl-[acyl-carrier protein] + H+ + NADPH <=> (R)-3-Hydroxyoctanoyl-[acyl-carrier protein] + NADP+  (cytosol)
   Genes: WP_002811638.1 or WP_002813062.1

10. 3-hydroxyacyl-[acyl-carrier-protein] dehydratase (n-C8:0), EC 4.2.1.59
   (R)-3-Hydroxyoctanoyl-[acyl-carrier protein] => H2O + Trans-Oct-2-enoyl-[acyl-carrier protein]  (cytosol)
   Genes: WP_011330490.1 or WP_011330863.1

11. Enoyl-[acyl-carrier-protein] reductase (NADH) (n-C8:0), EC 2.3.1.-
   H+ + NADH + Trans-Oct-2-enoyl-[acyl-carrier protein] => NAD+ + Octanoyl-ACP (n-C8:0ACP)  (cytosol)
   Genes: WP_002809750.1

12. 3-oxoacyl-[acyl-carrier-protein] synthase (n-C10:0), EC 2.3.1.86
   H+ + Malonyl-[acyl-carrier protein] + Octanoyl-ACP (n-C8:0ACP) => 3-Oxodecanoyl-[acyl-carrier protein] + Acyl carrier protein + CO2  (cytosol)
   Genes: WP_011330760.1 or WP_036497359.1

13. 3-oxoacyl-[acyl-carrier-protein] reductase (n-C10:0), EC 2.3.1.86
   3-Oxodecanoyl-[acyl-carrier protein] + H+ + NADPH <=> (R)-3-Hydroxydecanoyl-[acyl-carrier protein] + NADP+  (cytosol)
   Genes: WP_002811638.1 or WP_002813062.1

14. 3-hydroxyacyl-[acyl-carrier-protein] dehydratase (n-C10:0), EC 4.2.1.59
   (R)-3-Hydroxydecanoyl-[acyl-carrier protein] => H2O + Trans-Dec-2-enoyl-[acyl-carrier protein]  (cytosol)
   Genes: WP_011330490.1 or WP_011330863.1

15. Enoyl-[acyl-carrier-protein] reductase (NADH) (n-C10:0), EC 2.3.1.-
   H+ + NADH + Trans-Dec-2-enoyl-[acyl-carrier protein] => Decanoyl-ACP (n-C10:0ACP) + NAD+  (cytosol)
   Genes: WP_002809750.1

16. 3-oxoacyl-[acyl-carrier-protein] synthase (n-C12:0), EC 2.3.1.86
   Decanoyl-ACP (n-C10:0ACP) + H+ + Malonyl-[acyl-carrier protein] => 3-Oxododecanoyl-[acyl-carrier protein] + Acyl carrier protein + CO2  (cytosol)
   Genes: WP_011330760.1 or WP_036497359.1

17. 3-oxoacyl-[acyl-carrier-protein] reductase (n-C12:0), EC 2.3.1.86
   3-Oxododecanoyl-[acyl-carrier protein] + H+ + NADPH <=> (R)-3-Hydroxydodecanoyl-[acyl-carrier protein] + NADP+  (cytosol)
   Genes: WP_002811638.1 or WP_002813062.1

18. 3-hydroxyacyl-[acyl-carrier-protein] dehydratase (n-C12:0), EC 4.2.1.59
   (R)-3-Hydroxydodecanoyl-[acyl-carrier protein] => H2O + Trans-Dodec-2-enoyl-[acyl-carrier protein]  (cytosol)
   Genes: WP_011330490.1 or WP_011330863.1

19. Enoyl-[acyl-carrier-protein] reductase (NADH) (n-C12:0), EC 2.3.1.-
   H+ + NADH + Trans-Dodec-2-enoyl-[acyl-carrier protein] => Dodecanoyl-ACP (n-C12:0ACP) + NAD+  (cytosol)
   Genes: WP_002809750.1

20. 3-oxoacyl-[acyl-carrier-protein] synthase (n-C14:0), EC 2.3.1.86
   Dodecanoyl-ACP (n-C12:0ACP) + H+ + Malonyl-[acyl-carrier protein] => 3-Oxotetradecanoyl-[acyl-carrier protein] + Acyl carrier protein + CO2  (cytosol)
   Genes: WP_011330760.1 or WP_036497359.1

21. 3-oxoacyl-[acyl-carrier-protein] reductase (n-C14:0), EC 2.3.1.86
   3-Oxotetradecanoyl-[acyl-carrier protein] + H+ + NADPH <=> (R)-3-Hydroxytetradecanoyl-[acyl-carrier protein] + NADP+  (cytosol)
   Genes: WP_002811638.1 or WP_002813062.1

22. 3-hydroxyacyl-[acyl-carrier-protein] dehydratase (n-C14:0), EC 4.2.1.59
   (R)-3-Hydroxytetradecanoyl-[acyl-carrier protein] => H2O + Trans-Tetradec-2-enoyl-[acyl-carrier protein]  (cytosol)
   Genes: WP_011330490.1 or WP_011330863.1

23. Enoyl-[acyl-carrier-protein] reductase (NADH) (n-C14:0), EC 2.3.1.-
   H+ + NADH + Trans-Tetradec-2-enoyl-[acyl-carrier protein] => Myristoyl-ACP (n-C14:0ACP) + NAD+  (cytosol)
   Genes: WP_002809750.1

24. 3-oxoacyl-[acyl-carrier-protein] synthase (n-C16:0), EC 2.3.1.86
   H+ + Malonyl-[acyl-carrier protein] + Myristoyl-ACP (n-C14:0ACP) => 3-Oxohexadecanoyl-[acyl-carrier protein] + Acyl carrier protein + CO2  (cytosol)
   Genes: WP_011330760.1 or WP_036497359.1

25. 3-oxoacyl-[acyl-carrier-protein] reductase (n-C16:0), EC 2.3.1.86
   3-Oxohexadecanoyl-[acyl-carrier protein] + H+ + NADPH <=> R-3-hydroxypalmitoyl-[acyl-carrier protein] + NADP+  (cytosol)
   Genes: WP_002811638.1 or WP_002813062.1

26. 3-hydroxyacyl-[acyl-carrier-protein] dehydratase (n-C16:0), EC 4.2.1.59
   R-3-hydroxypalmitoyl-[acyl-carrier protein] => H2O + Trans-Hexadec-2-enoyl-[acyl-carrier protein]  (cytosol)
   Genes: WP_011330490.1 or WP_011330863.1

27. Enoyl-[acyl-carrier-protein] reductase (NADH) (n-C16:0), EC 1.3.1.9
   H+ + NADH + Trans-Hexadec-2-enoyl-[acyl-carrier protein] => NAD+ + Palmitoyl-ACP (n-C16:0ACP)  (cytosol)
   Genes: WP_002809750.1

28. 3-oxoacyl-[acyl-carrier-protein] synthase (n-C18:0), EC 2.3.1.41
   H+ + Malonyl-[acyl-carrier protein] + Palmitoyl-ACP (n-C16:0ACP) => 3-Oxooctadecanoyl-[acyl-carrier protein] + Acyl carrier protein + CO2  (cytosol)
   Genes: WP_011330760.1 or WP_036497359.1

29. 3-oxoacyl-[acyl-carrier-protein] reductase (n-C18:0), EC 1.1.1.100
   3-Oxooctadecanoyl-[acyl-carrier protein] + H+ + NADPH <=> (R)-3-Hydroxyoctadecanoyl-[acyl-carrier protein] + NADP+  (cytosol)
   Genes: WP_002811638.1 or WP_002813062.1

30. 3-hydroxyacyl-[acyl-carrier-protein] dehydratase (n-C18:0), EC 4.2.1.61
   (R)-3-Hydroxyoctadecanoyl-[acyl-carrier protein] => H2O + Trans-octadec-2-enoyl-[acyl-carrier protein]  (cytosol)
   Genes: WP_011330490.1 or WP_011330863.1

31. Enoyl-[acyl-carrier-protein] reductase (NADH) (n-C18:0), EC 1.3.1.9
   H+ + NADH + Trans-octadec-2-enoyl-[acyl-carrier protein] => NAD+ + Octadecanoyl-ACP (n-C18:0ACP)  (cytosol)
   Genes: WP_002809750.1

32. Enoyl-[acyl-carrier-protein] reductase (NADPH) (n-C18:0), EC 1.3.1.10
   H+ + NADPH + Trans-octadec-2-enoyl-[acyl-carrier protein] => NADP+ + Octadecanoyl-ACP (n-C18:0ACP)  (cytosol)
   Genes: WP_002809750.1

33. Acyl-[acyl-carrier-protein] synthetase (n-C14:0), EC 6.2.1.20
   Acyl carrier protein + ATP + Tetradecanoate (n-C14:0) => AMP + Myristoyl-ACP (n-C14:0ACP) + Diphosphate  (cytosol)
   Genes: WP_002810893.1 or WP_002811773.1 or (WP_002811584.1 and WP_002811773.1)

34. Acyl-[acyl-carrier-protein] synthetase  (n-C14:1), EC 6.2.1.20
   Acyl carrier protein + ATP + Tetradecenoate (n-C14:1) => AMP + Diphosphate + Cis-tetradec-7-enoyl-[acyl-carrier protein] (n-C14:1)  (cytosol)
   Genes: WP_002810893.1 or WP_002811773.1 or (WP_002811584.1 and WP_002811773.1)

35. 3-oxoacyl-[acyl-carrier-protein] synthase (n-C16:1), EC 2.3.1.41
   H+ + Malonyl-[acyl-carrier protein] + Cis-tetradec-7-enoyl-[acyl-carrier protein] (n-C14:1) => 3-oxo-cis-palm-9-eoyl-[acyl-carrier protein] + Acyl carrier protein + CO2  (cytosol)
   Genes: WP_011330760.1

36. 3-oxoacyl-[acyl-carrier-protein] reductase (n-C16:1), EC 1.1.1.100
   3-oxo-cis-palm-9-eoyl-[acyl-carrier protein] + H+ + NADPH => (R)-3-hydroxy-cis-palm-9-eoyl-[acyl-carrier protein] + NADP+  (cytosol)
   Genes: WP_002811638.1 or WP_002813062.1

37. 3-hydroxyacyl-[acyl-carrier-protein] dehydratase (n-C16:1), EC 4.2.1.61
   (R)-3-hydroxy-cis-palm-9-eoyl-[acyl-carrier protein] => H2O + Trans-3-cis-9-palmitoleoyl-[acyl-carrier protein]  (cytosol)
   Genes: WP_011330490.1 or WP_011330863.1

38. Enoyl-[acyl-carrier-protein] reductase (NADH) (n-C16:1), EC 1.3.1.9
   H+ + NADH + Trans-3-cis-9-palmitoleoyl-[acyl-carrier protein] => Cis-hexadec-9-enoyl-[acyl-carrier protein] (n-C16:1) + NAD+  (cytosol)
   Genes: WP_002809750.1

39. 3-oxoacyl-[acyl-carrier-protein] synthase (n-C18:1), EC 2.3.1.179
   H+ + Cis-hexadec-9-enoyl-[acyl-carrier protein] (n-C16:1) + Malonyl-[acyl-carrier protein] => 3-oxo-cis-vacc-11-enoyl-[acyl-carrier protein] + Acyl carrier protein + CO2  (cytosol)
   Genes: WP_011330760.1 or WP_036497359.1

40. 3-oxoacyl-[acyl-carrier-protein] reductase (n-C18:1), EC 1.1.1.100
   3-oxo-cis-vacc-11-enoyl-[acyl-carrier protein] + H+ + NADPH => (R)-3-hydroxy-cis-vacc-11-enoyl-[acyl-carrier protein] + NADP+  (cytosol)
   Genes: WP_002811638.1 or WP_002813062.1

41. 3-hydroxyacyl-[acyl-carrier-protein] dehydratase (n-C18:1), EC 4.2.1.61
   (R)-3-hydroxy-cis-vacc-11-enoyl-[acyl-carrier protein] => H2O + Trans-3-cis-11-vacceoyl-[acyl-carrier protein]  (cytosol)
   Genes: WP_011330490.1 or WP_011330863.1

42. Enoyl-[acyl-carrier-protein] reductase (NADH) (n-C18:1), EC 1.3.1.9
   H+ + NADH + Trans-3-cis-11-vacceoyl-[acyl-carrier protein] => NAD+ + Cis-octadec-11-enoyl-[acyl-carrier protein] (n-C18:1)  (cytosol)
   Genes: WP_002809750.1

43. Enoyl-[acyl-carrier-protein] reductase (NADPH) (n-C18:1), EC 1.3.1.10
   H+ + NADPH + Trans-3-cis-11-vacceoyl-[acyl-carrier protein] => NADP+ + Cis-octadec-11-enoyl-[acyl-carrier protein] (n-C18:1)  (cytosol)
   Genes: WP_002809750.1

44. Acyl-[acyl-carrier-protein] synthetase  (n-C16:0), EC 6.2.1.20
   Acyl carrier protein + ATP + Hexadecanoate (n-C16:0) => AMP + Palmitoyl-ACP (n-C16:0ACP) + Diphosphate  (cytosol)
   Genes: WP_002810893.1 or WP_002811773.1 or (WP_002811584.1 and WP_002811773.1)

45. Acyl-[acyl-carrier-protein] synthetase  (n-C16:1)
   Acyl carrier protein + ATP + Hexadecenoate (n-C16:1) => AMP + Cis-hexadec-9-enoyl-[acyl-carrier protein] (n-C16:1) + Diphosphate  (cytosol)
   Genes: WP_002810893.1 or WP_002811773.1 or (WP_002811584.1 and WP_002811773.1)

46. Acyl-[acyl-carrier-protein] synthetase  (n-C18:1)
   Acyl carrier protein + ATP + Octadecenoate (n-C18:1) => AMP + Cis-octadec-11-enoyl-[acyl-carrier protein] (n-C18:1) + Diphosphate  (cytosol)
   Genes: WP_002810893.1 or WP_002811773.1 or (WP_002811584.1 and WP_002811773.1)

47. Acyl-[acyl-carrier-protein] synthetase  (n-C18:0), EC 6.2.1.20
   Acyl carrier protein + ATP + Octadecanoate (n-C18:0) => AMP + Octadecanoyl-ACP (n-C18:0ACP) + Diphosphate  (cytosol)
   Genes: WP_002810893.1 or (WP_002811584.1 and WP_002811773.1)

48. Acyl-[acyl-carrier-protein] synthetase  (n-C12:0), EC 6.2.1.
   Acyl carrier protein + ATP + Dodecanoate (n-C12:0) => AMP + Dodecanoyl-ACP (n-C12:0ACP) + Diphosphate  (cytosol)
   Genes: WP_002810893.1 or (WP_002811584.1 and WP_002811773.1)

49. Acyl-[acyl-carrier-protein] synthetase  (n-C10:0), EC 6.2.1.20
   Acyl carrier protein + ATP + Decanoate (n-C10:0) => AMP + Decanoyl-ACP (n-C10:0ACP) + Diphosphate  (cytosol)
   Genes: WP_002810893.1 or (WP_002811584.1 and WP_002811773.1)

50. Fatty-acyl-ACP hydrolase, EC 3.1.2.21
   Decanoyl-ACP (n-C10:0ACP) + H2O => Acyl carrier protein + Decanoate (n-C10:0) + H+  (cytosol)

51. Acyl-[acyl-carrier-protein] synthetase  (n-C8:0), EC 6.2.1.
   Acyl carrier protein + ATP + Octanoate (n-C8:0) => AMP + Octanoyl-ACP (n-C8:0ACP) + Diphosphate  (cytosol)
   Genes: WP_002810893.1 or (WP_002811584.1 and WP_002811773.1)

52. Fatty-acyl-ACP hydrolase, EC 3.1.2.21
   H2O + Octanoyl-ACP (n-C8:0ACP) => Acyl carrier protein + H+ + Octanoate (n-C8:0)  (cytosol)

53. Enoyl-[acyl-carrier-protein] reductase (NADPH) (n-C16:1), EC 1.3.1.10
   H+ + NADPH + Trans-3-cis-9-palmitoleoyl-[acyl-carrier protein] => Cis-hexadec-9-enoyl-[acyl-carrier protein] (n-C16:1) + NADP+  (cytosol)
   Genes: WP_002809750.1

54. Enoyl-[acyl-carrier-protein] reductase (NADPH) (n-C16:0), EC 1.3.1.10
   H+ + NADPH + Trans-Hexadec-2-enoyl-[acyl-carrier protein] => NADP+ + Palmitoyl-ACP (n-C16:0ACP)  (cytosol)
   Genes: WP_002809750.1

55. Enoyl-[acyl-carrier-protein] reductase (NADPH) (n-C14:0), EC 2.3.1.86
   H+ + NADPH + Trans-Tetradec-2-enoyl-[acyl-carrier protein] => Myristoyl-ACP (n-C14:0ACP) + NADP+  (cytosol)
   Genes: WP_002809750.1

56. Enoyl-[acyl-carrier-protein] reductase (NADPH) (n-C12:0), EC 2.3.1.86
   H+ + NADPH + Trans-Dodec-2-enoyl-[acyl-carrier protein] => Dodecanoyl-ACP (n-C12:0ACP) + NADP+  (cytosol)
   Genes: WP_002809750.1

57. Enoyl-[acyl-carrier-protein] reductase (NADPH) (n-C10:0), EC 2.3.1.86
   H+ + NADPH + Trans-Dec-2-enoyl-[acyl-carrier protein] => Decanoyl-ACP (n-C10:0ACP) + NADP+  (cytosol)
   Genes: WP_002809750.1

58. Trans-2-decenoyl-ACP isomerase
   Trans-Dec-2-enoyl-[acyl-carrier protein] <=> Cis-dec-3-enoyl-[acyl-carrier protein] (n-C10:1)  (cytosol)
   Genes: WP_011330863.1

59. 3-oxoacyl-[acyl-carrier-protein] synthase (n-C12:1), EC 2.3.1.41
   Cis-dec-3-enoyl-[acyl-carrier protein] (n-C10:1) + H+ + Malonyl-[acyl-carrier protein] => 3-oxo-cis-dodec-5-enoyl-[acyl-carrier protein] + Acyl carrier protein + CO2  (cytosol)
   Genes: WP_011330760.1

60. 3-oxoacyl-[acyl-carrier-protein] reductase (n-C12:1), EC 1.1.1.100
   3-oxo-cis-dodec-5-enoyl-[acyl-carrier protein] + H+ + NADPH => (R)-3-hydroxy-cis-dodec-5-enoyl-[acyl-carrier protein] + NADP+  (cytosol)
   Genes: WP_002811638.1 or WP_002813062.1

61. 3-hydroxyacyl-[acyl-carrier-protein] dehydratase (n-C12:1), EC 4.2.1.61
   (R)-3-hydroxy-cis-dodec-5-enoyl-[acyl-carrier protein] => H2O + Trans-3-cis-5-dodecenoyl-[acyl-carrier protein]  (cytosol)
   Genes: WP_011330490.1 or WP_011330863.1

62. Enoyl-[acyl-carrier-protein] reductase (NADH) (n-C12:1), EC 1.3.1.9
   H+ + NADH + Trans-3-cis-5-dodecenoyl-[acyl-carrier protein] => Cis-dodec-5-enoyl-[acyl-carrier protein] (n-C12:1) + NAD+  (cytosol)
   Genes: WP_002809750.1

63. 3-oxoacyl-[acyl-carrier-protein] synthase (n-C14:1), EC 2.3.1.41
   Cis-dodec-5-enoyl-[acyl-carrier protein] (n-C12:1) + H+ + Malonyl-[acyl-carrier protein] => 3-oxo-cis-myristol-7-eoyl-[acyl-carrier protein] + Acyl carrier protein + CO2  (cytosol)
   Genes: WP_011330760.1

64. 3-oxoacyl-[acyl-carrier-protein] reductase (n-C14:1), EC 1.1.1.100
   3-oxo-cis-myristol-7-eoyl-[acyl-carrier protein] + H+ + NADPH => (R)-3-hydroxy-cis-myristol-7-eoyl-[acyl-carrier protein] + NADP+  (cytosol)
   Genes: WP_002811638.1 or WP_002813062.1

65. 3-hydroxyacyl-[acyl-carrier-protein] dehydratase (n-C14:1), EC 4.2.1.61
   (R)-3-hydroxy-cis-myristol-7-eoyl-[acyl-carrier protein] => H2O + Trans-3-cis-7-myristoleoyl-[acyl-carrier protein]  (cytosol)
   Genes: WP_011330490.1 or WP_011330863.1

66. Enoyl-[acyl-carrier-protein] reductase (NADH) (n-C14:1), EC 1.3.1.9
   H+ + NADH + Trans-3-cis-7-myristoleoyl-[acyl-carrier protein] => NAD+ + Cis-tetradec-7-enoyl-[acyl-carrier protein] (n-C14:1)  (cytosol)
   Genes: WP_002809750.1

67. Enoyl-[acyl-carrier-protein] reductase (NADPH) (n-C14:1), EC 1.3.1.10
   H+ + NADPH + Trans-3-cis-7-myristoleoyl-[acyl-carrier protein] => NADP+ + Cis-tetradec-7-enoyl-[acyl-carrier protein] (n-C14:1)  (cytosol)
   Genes: WP_002809750.1

68. Enoyl-[acyl-carrier-protein] reductase (NADPH) (n-C12:1), EC 1.3.1.10
   H+ + NADPH + Trans-3-cis-5-dodecenoyl-[acyl-carrier protein] => Cis-dodec-5-enoyl-[acyl-carrier protein] (n-C12:1) + NADP+  (cytosol)
   Genes: WP_002809750.1

69. Enoyl-[acyl-carrier-protein] reductase (NADPH) (n-C8:0), EC 2.3.1.86
   H+ + NADPH + Trans-Oct-2-enoyl-[acyl-carrier protein] => NADP+ + Octanoyl-ACP (n-C8:0ACP)  (cytosol)
   Genes: WP_002809750.1

70. Enoyl-[acyl-carrier-protein] reductase (NADPH) (n-C6:0), EC 2.3.1.86
   H+ + NADPH + Trans-Hex-2-enoyl-[acyl-carrier protein] => Hexanoyl-ACP (n-C6:0ACP) + NADP+  (cytosol)
   Genes: WP_002809750.1

71. Enoyl-[acyl-carrier-protein] reductase (NADPH) (n-C4:0), EC 2.3.1.86
   But-2-enoyl-[acyl-carrier protein] + H+ + NADPH => Butyryl-ACP (n-C4:0ACP) + NADP+  (cytosol)
   Genes: WP_002809750.1

72. D-alanine-D-alanine ligase (reversible), EC 6.3.2.4
   2 D-Alanine + ATP <=> ADP + D-Alanyl-D-alanine + H+ + Phosphate  (cytosol)
   Genes: WP_002810681.1 or WP_002812557.1

73. UDP-N-acetylmuramoyl-L-alanyl-D-glutamyl-meso-2,6-diaminopimeloyl-D-alanyl-D-alanine synthetase, EC 6.3.2.10
   D-Alanyl-D-alanine + ATP + UDP-N-acetylmuramoyl-L-alanyl-D-gamma-glutamyl-meso-2,6-diaminopimelate => ADP + H+ + Phosphate + UDP-N-acetylmuramoyl-L-alanyl-D-glutamyl-meso-2,6-diaminopimeloyl-D-alanyl-D-alanine  (cytosol)
   Genes: WP_002814260.1

74. Phospho-N-acetylmuramoyl-pentapeptide-transferase (meso-2,6-diaminopimelate), EC 2.7.8.13
   Undecaprenyl phosphate + UDP-N-acetylmuramoyl-L-alanyl-D-glutamyl-meso-2,6-diaminopimeloyl-D-alanyl-D-alanine => Undecaprenyl-diphospho-N-acetylmuramoyl-L-alanyl-D-glutamyl-meso-2,6-diaminopimeloyl-D-alanyl-D-alanine + UMP  (cytosol)
   Genes: WP_002813877.1

75. UDP-N-acetylglucosamine-N-acetylmuramyl-(pentapeptide)pyrophosphoryl-undecaprenol N-acetylglucosamine transferase, EC 2.4.1.227
   UDP-N-acetyl-D-glucosamine + Undecaprenyl-diphospho-N-acetylmuramoyl-L-alanyl-D-glutamyl-meso-2,6-diaminopimeloyl-D-alanyl-D-alanine => H+ + Undecaprenyl-diphospho-N-acetylmuramoyl-(N-acetylglucosamine)-L-ala-D-glu-meso-2,6-diaminopimeloyl-D-ala-D-ala + UDP  (cytosol)
   Genes: WP_002813415.1

76. Fatty-acid-CoA ligase (tetradecanoate transport via vectoral Co-A coupling)
   ATP [cytosol] + CoA [cytosol] + H+ [periplasm] + Tetradecanoate (n-C14:0) [periplasm] => AMP [cytosol] + H+ [cytosol] + Diphosphate [cytosol] + Tetradecanoyl-CoA (n-C14:0CoA) [cytosol]

77. Fatty-acid-CoA thioesterase (tetradecanoate), EC 3.1.2.2
   H2O + Tetradecanoyl-CoA (n-C14:0CoA) => CoA + H+ + Tetradecanoate (n-C14:0)  (cytosol)
   Genes: WP_002810797.1

78. Fatty-acid-CoA ligase (tetradecenoate transport via vectoral Co-A coupling)
   ATP [cytosol] + CoA [cytosol] + H+ [periplasm] + Tetradecenoate (n-C14:1) [periplasm] => AMP [cytosol] + H+ [cytosol] + Diphosphate [cytosol] + Tetradecenoyl-CoA (n-C14:1CoA) [cytosol]

79. Fatty-acid-CoA ligase (hexadecanoate transport via vectoral Co-A coupling)
   ATP [cytosol] + CoA [cytosol] + H+ [periplasm] + Hexadecanoate (n-C16:0) [periplasm] => AMP [cytosol] + H+ [cytosol] + Palmitoyl-CoA (n-C16:0CoA) [cytosol] + Diphosphate [cytosol]

80. Fatty-acid-CoA thioesterase (hexadecanoate), EC 3.1.2.22
   H2O + Palmitoyl-CoA (n-C16:0CoA) => CoA + H+ + Hexadecanoate (n-C16:0)  (cytosol)
   Genes: WP_002810797.1

81. Fatty-acid-CoA ligase (hexadecenoate transport via vectoral Co-A coupling)
   ATP [cytosol] + CoA [cytosol] + H+ [periplasm] + Hexadecenoate (n-C16:1) [periplasm] => AMP [cytosol] + H+ [cytosol] + Hexadecenoyl-CoA (n-C16:1CoA) [cytosol] + Diphosphate [cytosol]

82. Fatty-acid-CoA thioesterase (hexadecenoate)
   H2O + Hexadecenoyl-CoA (n-C16:1CoA) => CoA + H+ + Hexadecenoate (n-C16:1)  (cytosol)
   Genes: WP_002810797.1

83. Glucosamine-1-phosphate N-acetyltransferase, EC 2.3.1.157
   Acetyl-CoA + D-Glucosamine 1-phosphate => N-Acetyl-D-glucosamine 1-phosphate + CoA + H+  (cytosol)
   Genes: WP_002812235.1 or WP_011330620.1

84. UDP-N-acetylglucosamine diphosphorylase, EC 2.7.7.23
   N-Acetyl-D-glucosamine 1-phosphate + H+ + UTP => Diphosphate + UDP-N-acetyl-D-glucosamine  (cytosol)
   Genes: WP_002812235.1 or WP_011330620.1

85. UDP-N-acetylglucosamine 1-carboxyvinyltransferase, EC 2.5.1.7
   Phosphoenolpyruvate + UDP-N-acetyl-D-glucosamine => Phosphate + UDP-N-acetyl-3-O-(1-carboxyvinyl)-D-glucosamine  (cytosol)
   Genes: WP_002813654.1

86. UDP-N-acetylenolpyruvoylglucosamine reductase, EC 1.3.1.98
   H+ + NADPH + UDP-N-acetyl-3-O-(1-carboxyvinyl)-D-glucosamine => NADP+ + UDP-N-acetylmuramate  (cytosol)
   Genes: WP_002812289.1

87. UDP-N-acetylmuramoyl-L-alanine synthetase, EC 6.3.2.8
   L-Alanine + ATP + UDP-N-acetylmuramate => ADP + H+ + Phosphate + UDP-N-acetylmuramoyl-L-alanine  (cytosol)
   Genes: WP_002813251.1

88. UDP-N-acetylmuramoyl-L-alanyl-D-glutamate synthetase, EC 6.3.2.9
   ATP + D-Glutamate + UDP-N-acetylmuramoyl-L-alanine => ADP + H+ + Phosphate + UDP-N-acetylmuramoyl-L-alanyl-D-glutamate  (cytosol)
   Genes: WP_011331082.1

89. UDP-N-acetylmuramoyl-L-alanyl-D-glutamyl-meso-2,6-diaminopimelate synthetase, EC 6.3.2.13
   Meso-2,6-Diaminoheptanedioate + ATP + UDP-N-acetylmuramoyl-L-alanyl-D-glutamate => ADP + H+ + Phosphate + UDP-N-acetylmuramoyl-L-alanyl-D-gamma-glutamyl-meso-2,6-diaminopimelate  (cytosol)
   Genes: WP_002812123.1

90. Alpha-D-glucose cytidylyltransferase, EC 2.7.7.33
   CTP + D-Glucose 1-phosphate + H+ <=> Diphosphate + CDP-glucose  (cytosol)

91. CDP glucose 4 6 dehydratase, EC 4.2.1.45
   CDP-glucose => H2O + CDP-4-dehydro-6-deoxy-D-glucose  (cytosol)

92. CDP 4 dehydro 6 deoxyglucose reductase
   H+ + NADH + CDP-4-dehydro-6-deoxy-D-glucose => H2O + NAD+ + CDP-4-dehydro-3-6-dideoxy-D-glucose  (cytosol)

93. CDP abequose synthase
   H+ + NADH + CDP-4-dehydro-3-6-dideoxy-D-glucose => NAD+ + CDP-abequose  (cytosol)

94. Glucose-1-phosphate thymidylyltransferase, EC 2.7.7.24
   DTTP + D-Glucose 1-phosphate + H+ => DTDPglucose + Diphosphate  (cytosol)
   Genes: WP_002810569.1 or WP_002811087.1

95. DTDPglucose 4,6-dehydratase, EC 4.2.1.46
   DTDPglucose => DTDP-4-dehydro-6-deoxy-D-glucose + H2O  (cytosol)
   Genes: WP_002808870.1 or WP_002809955.1

96. DTDP-4-dehydrorhamnose 3,5-epimerase, EC 5.1.3.13
   DTDP-4-dehydro-6-deoxy-D-glucose => DTDP-4-dehydro-6-deoxy-L-mannose  (cytosol)
   Genes: WP_002810067.1

97. DTDP-4-dehydrorhamnose reductase, EC 1.1.1.133
   DTDP-4-dehydro-6-deoxy-L-mannose + H+ + NADPH => DTDP-L-rhamnose + NADP+  (cytosol)
   Genes: WP_002811113.1

98. UTP-glucose-1-phosphate uridylyltransferase (irreversible), EC 2.7.7.9
   D-Glucose 1-phosphate + H+ + UTP => Diphosphate + UDPglucose  (cytosol)
   Genes: WP_002811070.1

99. UDPglucose 6-dehydrogenase, EC 1.1.1.22
   H2O + 2 NAD+ + UDPglucose => 3 H+ + 2 NADH + UDP-D-glucuronate  (cytosol)
   Genes: WP_002811132.1

100. Glutamine-fructose-6-phosphate transaminase, EC 2.6.1.16
   D-Fructose 6-phosphate + L-Glutamine => D-Glucosamine 6-phosphate + L-Glutamate  (cytosol)
   Genes: WP_002813708.1

101. Phosphoglucosamine mutase, EC 5.4.2.10
   D-Glucosamine 1-phosphate <=> D-Glucosamine 6-phosphate  (cytosol)
   Genes: WP_004269168.1

102. Myo-inositol 1-phosphatase, EC 3.1.3.25
   H2O + 1D-myo-Inositol 1-phosphate => Myo-Inositol + Phosphate  (cytosol)
   Genes: WP_002808649.1 or WP_002813897.1

103. O-antigen Acetyl-Transferase
   Acetyl-CoA + Undecaprenyl diphosphate galactose-rhamnose-mannose-abequose => CoA + Undecaprenyl diphosphate galactose-rhamnose-mannose-abequose-acetyl  (cytosol)

104. Undecaprenyl-diphosphatase
   H2O + Undecaprenyl diphosphate => H+ + Phosphate + Undecaprenyl phosphate  (cytosol)
   Genes: WP_002812169.1

105. GDP-mannose phyrophosphatase, EC 3.6.1.21
   GDP-D-mannose + H2O => GMP + 2 H+ + D-Mannose 1-phosphate  (cytosol)

106. Mannose-1-phosphate guanylyltransferase (GDP), EC 2.7.7.22
   GDP + H+ + D-Mannose 1-phosphate => GDP-D-mannose + Phosphate  (cytosol)
   Genes: WP_002811518.1 or WP_011330978.1

Genes: WP_011330490.1, WP_011330863.1, WP_002811638.1, WP_002813062.1, WP_011330760.1, WP_036497359.1, WP_002810893.1, WP_002811773.1, WP_002811584.1, WP_002810681.1, WP_002812557.1, WP_002809750.1, WP_002810797.1, WP_002812235.1, WP_011330620.1, WP_002810569.1, WP_002811087.1, WP_002811070.1, WP_002813708.1, WP_002811518.1, WP_011330978.1, WP_002808649.1, WP_002813897.1, WP_002813877.1, WP_004269168.1, WP_002810067.1, WP_002811113.1, WP_002808870.1, WP_002809955.1, WP_002812123.1, WP_002813654.1, WP_002813415.1, WP_011331082.1, WP_002813251.1, WP_002812289.1, WP_002812169.1, WP_002811132.1, WP_002814260.1